PHAs Metabolism in Bacillus bataviensis LMG 21833
Subsystem of EMBL GEMs Bacillus bataviensis LMG 21833, a genome-scale metabolic model of Bacillus bataviensis LMG 21833. It holds 10 reactions and 2 genes.
The model file names no subsystems; reactions are grouped by the subsystem or pathway that their identifiers have in BiGG, VMH, KEGG or MetaCyc, so a group may be only a fragment of its pathway.

1. 3 Hydroxyacyl ACPCoA Transacylase (3HAACOAT100)
   (R)-3-Hydroxydecanoyl-[acyl-carrier protein] + CoA <-> Acyl carrier protein + (R)-Hydroxydecanoyl-CoA  (cytosol)
   Genes: WP_007085423.1

2. 3 Hydroxyacyl ACPCoA Transacylase (3HAACOAT120)
   (R)-3-Hydroxydodecanoyl-[acyl-carrier protein] + CoA <-> Acyl carrier protein + (R)-3-Hydroxydodecanoyl-CoA  (cytosol)
   Genes: WP_007085423.1

3. 3 Hydroxyacyl ACPCoA Transacylase (3HAACOAT140)
   (R)-3-Hydroxytetradecanoyl-[acyl-carrier protein] + CoA <-> Acyl carrier protein + (R)-3-hydroxytetradecanoyl-coa  (cytosol)
   Genes: WP_007085423.1

4. 3 Hydroxyacyl ACPCoA Transacylase (3HAACOAT60)
   (R)-3-Hydroxyhexanoyl-[acyl-carrier protein] + CoA <-> Acyl carrier protein + (R)-Hydroxyhexanoyl-CoA  (cytosol)
   Genes: WP_007085423.1

5. 3 Hydroxyacyl ACPCoA Transacylase (3HAACOAT80)
   (R)-3-Hydroxyoctanoyl-[acyl-carrier protein] + CoA <-> Acyl carrier protein + (R)-Hydroxyoctanoyl-CoA  (cytosol)
   Genes: WP_007085423.1

6. 3R  3 Hydroxyacyl CoANADP oxidoreductase (RHACOAR80), EC 1.1.1.36
   3-Oxooctanoyl-CoA + H+ + NADPH <-> NADP+ + (R)-Hydroxyoctanoyl-CoA  (cytosol)
   Genes: WP_007086785.1

7. 3R  3 Hydroxyacyl CoANADP oxidoreductase (RHACOAR60), EC 1.1.1.36
   3-Oxohexanoyl-CoA + H+ + NADPH <-> NADP+ + (R)-Hydroxyhexanoyl-CoA  (cytosol)
   Genes: WP_007086785.1

8. 3R  3 Hydroxyacyl CoANADP oxidoreductase (RHACOAR140), EC 1.1.1.36
   3-Oxotetradecanoyl-CoA + H+ + NADPH <-> NADP+ + (R)-3-hydroxytetradecanoyl-coa  (cytosol)
   Genes: WP_007086785.1

9. R  Hydroxyacyl CoANADP oxidoreductase (RHACOAR120)
   3-Oxododecanoyl-CoA + H+ + NADPH <-> NADP+ + (R)-3-Hydroxydodecanoyl-CoA  (cytosol)
   Genes: WP_007086785.1

10. 3R  3 Hydroxyacyl CoANADP oxidoreductase (RHACOAR100), EC 1.1.1.36
   3-Oxodecanoyl-CoA + H+ + NADPH <-> NADP+ + (R)-Hydroxydecanoyl-CoA  (cytosol)
   Genes: WP_007086785.1

Genes: WP_007085423.1, WP_007086785.1